A KEGG organism pathway
Organism: Marinobacterium rhizophilum (Prokaryotes > Bacteria > other Gammaproteobacteria > Marinobacterium)
Genes are placed on KEGG's reference pathway by orthology. The organism may not use every step.
Only part of this genome's gene assignments is listed here.

[Reaction sequence 1 (genes listed for only part of it)]
1) L-Lysine => 5-Aminopentanamide. Reaction R00449.
2) 5-Aminopentanamide => 5-Aminopentanoate. Reaction R02273.
3) 5-Aminopentanoate <=> 5-Oxopentanoate. 5-Aminopentanoate + 2-Oxoglutarate <=> 5-Oxopentanoate + L-Glutamate (R02274, EC 2.6.1.48). Catalysed by 4-aminobutyrate aminotransferase / (S)-3-amino-2-methylpropionate transaminase / 5-aminovalerate transaminase: gabT (KDW95_08240).
4) 5-Oxopentanoate <=> Glutarate. 5-Oxopentanoate + NAD+ + H2O <=> Glutarate + NADH + H+ (R02401, EC 1.2.1.20). Catalysed by succinate-semialdehyde dehydrogenase / glutarate-semialdehyde dehydrogenase: KDW95_01010, KDW95_02295, KDW95_18015.
5) Glutarate + 2-Oxoglutarate => (S)-2-Hydroxyglutarate + Succinate. Glutarate + 2-Oxoglutarate + Oxygen <=> (S)-2-Hydroxyglutarate + Succinate + CO2 (R12216, EC 1.14.11.64). Catalysed by glutarate dioxygenase: csiD (KDW95_00995).
6) (S)-2-Hydroxyglutarate => 2-Oxoglutarate. (S)-2-Hydroxyglutarate + Quinone <=> 2-Oxoglutarate + Hydroquinone (R12217, EC 1.1.5.13). Catalysed by (S)-2-hydroxyglutarate dehydrogenase: lhgO (KDW95_00990), lhgO (KDW95_05870).
7) From the product of step 4: Glutarate => Glutaryl-CoA. Reaction R13035.
8) Glutaryl-CoA => Crotonoyl-CoA. Glutaryl-CoA + Electron-transferring flavoprotein <=> Crotonoyl-CoA + Reduced electron-transferring flavoprotein + CO2 (R02488, EC 1.3.8.6). Catalysed by glutaryl-CoA dehydrogenase: KDW95_00315.
9) Crotonoyl-CoA => (S)-3-Hydroxybutanoyl-CoA. (S)-3-Hydroxybutanoyl-CoA <=> Crotonoyl-CoA + H2O (R03026, EC 4.2.1.17). Catalysed by enoyl-CoA hydratase: KDW95_00910, KDW95_19685; 3-hydroxyacyl-CoA dehydrogenase / enoyl-CoA hydratase / 3-hydroxybutyryl-CoA epimerase / enoyl-CoA isomerase: fadB (KDW95_03210), fadB (KDW95_12355).
10) (S)-3-Hydroxybutanoyl-CoA <=> Acetoacetyl-CoA. (S)-3-Hydroxybutanoyl-CoA + NAD+ <=> Acetoacetyl-CoA + NADH + H+ (R01975, EC 1.1.1.35). Catalysed by 3-hydroxyacyl-CoA dehydrogenase / enoyl-CoA hydratase / 3-hydroxybutyryl-CoA epimerase / enoyl-CoA isomerase: fadB.
11) Acetoacetyl-CoA => Acetyl-CoA. 2 Acetyl-CoA <=> CoA + Acetoacetyl-CoA (R00238, EC 2.3.1.9). Catalysed by acetyl-CoA C-acetyltransferase: KDW95_01025, KDW95_01165, KDW95_01185, bktB (KDW95_01260), bktB (KDW95_01500), KDW95_01630, KDW95_05110, bktB (KDW95_05655), KDW95_09555, KDW95_16655.

[Further reactions]
Delta1-Piperideine-2-carboxylate => L-Pipecolate. L-Pipecolate + NADP+ <=> Delta1-Piperideine-2-carboxylate + NADPH + H+ (R02203, EC 1.5.1.1). Catalysed by 1-piperideine-2-carboxylate/1-pyrroline-2-carboxylate reductase [NAD(P)H]: KDW95_19460.
[Dihydrolipoyllysine-residue succinyltransferase] S-glutaryldihydrolipoyllysine => Glutaryl-CoA. Glutaryl-CoA + Enzyme N6-(dihydrolipoyl)lysine <=> CoA + [Dihydrolipoyllysine-residue succinyltransferase] S-glutaryldihydrolipoyllysine (R02571, EC 2.3.1.61). Catalysed by 2-oxoglutarate dehydrogenase E2 component (dihydrolipoamide succinyltransferase): odhB (KDW95_08985).
Enzyme N6-(dihydrolipoyl)lysine => Enzyme N6-(lipoyl)lysine. Enzyme N6-(dihydrolipoyl)lysine + NAD+ <=> Enzyme N6-(lipoyl)lysine + NADH + H+ (R07618, EC 1.8.1.4). Catalysed by dihydrolipoyl dehydrogenase: lpdA (KDW95_08980).
5-Aminopentanal => 5-Aminopentanoate. 5-Aminopentanal + NAD+ + H2O <=> 5-Aminopentanoate + NADH + H+ (R12215, EC 1.2.1.19). Catalysed by aminobutyraldehyde dehydrogenase: KDW95_05530.
D-Lysine <=> 6-Amino-2-oxohexanoate. D-Lysine + 2-Oxo acid <=> 6-Amino-2-oxohexanoate + D-Amino acid (R02851, EC 2.6.1.21). Catalysed by D-alanine transaminase: KDW95_13665.
Delta1-Piperideine-2-carboxylate => L-Pipecolate. L-Pipecolate + NAD+ <=> Delta1-Piperideine-2-carboxylate + NADH + H+ (R02201, EC 1.5.1.1). Catalysed by 1-piperideine-2-carboxylate/1-pyrroline-2-carboxylate reductase [NAD(P)H]: KDW95_19460.
4-Trimethylammoniobutanal => 4-Trimethylammoniobutanoate. 4-Trimethylammoniobutanal + NAD+ + H2O <=> 4-Trimethylammoniobutanoate + NADH + H+ (R03283, EC 1.2.1.3). Catalysed by aldehyde dehydrogenase (NAD+): KDW95_04655, KDW95_15460, KDW95_20940.

The pathway described above: Lysine degradation - Marinobacterium rhizophilum
KEGG pathway mrz00310
Class: Metabolism > Amino acid metabolism
